Molybdopterin biosynthesis in Brevibacillus antibioticus

Class: Cofactor biosynthesis. Proteins placed by automatic annotation (unreviewed entries).

Member: molybdopterin molybdotransferase (EC 2.10.1.1). Genes: E8L90_17080 (A0A4U2Y8P5), E8L90_20435 (A0A4U2YDU1)
  adenylyl-molybdopterin + molybdate = Mo-molybdopterin + AMP + H(+) [RHEA:35047]
Member: GTP 3',8-cyclase (EC 4.1.99.22). Genes: moaA (E8L90_14815, A0A4U2Y7Q0)
  GTP + AH2 + S-adenosyl-L-methionine = (8S)-3',8-cyclo-7,8-dihydroguanosine 5'-triphosphate + 5'-deoxyadenosine + L-methionine + A + H(+) [RHEA:49576]
Member: cyclic pyranopterin monophosphate synthase (EC 4.6.1.17). Genes: moaC (E8L90_02280, A0A4V5TK40)
  (8S)-3',8-cyclo-7,8-dihydroguanosine 5'-triphosphate = cyclic pyranopterin phosphate + diphosphate [RHEA:49580]
Other members. Genes: E8L90_14730 (A0A4V5TJ45)
